One subsystem of AGORA2 Lactobacillus zeae DSM 20178 KCTC 3804, a genome-scale metabolic model of Lactobacillus zeae DSM 20178 KCTC 3804, version 2.01: 13 reactions and 10 genes.
Reactions are grouped by the subsystem they have in other AGORA2 strains.

- (S)-2-Acetolactate + Thiamine diphosphate <-> Hydroxy ethyl Thiamin diphosphate + Pyruvate in the cytoplasm. 2-Acetolactate pyruvate-lyase (carboxylating) (EC 2.2.1.6), encoded by FD51_RS08035.
- H+ + Pyruvate + Thiamine diphosphate -> CO2 + Hydroxy ethyl Thiamin diphosphate in the cytoplasm. pyruvatethiamin diphosphate acetaldehydetransferase (EC 2.2.1.6), encoded by FD51_RS08035 or (FD51_RS01955 and FD51_RS01950).
- 3-hydroxy-2-methylpropanoate + NAD+ -> 2-methyl-3-oxopropanoate + H+ + NADH in the cytoplasm. 3 hydroxyisobutyrate dehydrogenase (EC 1.1.1.31), encoded by FD51_RS02925.
- 2-methyl-3-oxopropanoate + CoA + NAD+ -> CO2 + NADH + Propanoyl-CoA in the cytoplasm. methylmalonate-semialdehyde dehydrogenase (EC 1.2.1.27), encoded by FD51_RS12815.
- 2-Oxoglutarate + L-isoleucine <-> 3-methyl-2-oxopentanoate + L-glutamate in the cytoplasm. Isoleucine Transaminase (EC 2.6.1.42), encoded by FD51_RS12370.
- 3-methyl-2-oxopentanoate + CoA + NAD+ -> 2-methylbutanoyl-CoA(4-) + CO2 + NADH in the cytoplasm. 2-oxoisovalerate dehydrogenase (acylating; 3-methyl-2-oxopentanoate) (EC 1.2.1.25), no gene assigned.
- 2-Oxoglutarate + L-leucine <-> 4-methyl-2-oxopentanoate + L-glutamate in the cytoplasm. Leucine Transaminase (EC 2.6.1.42, 2.6.1.6, 2.6.1.67), encoded by FD51_RS12370.
- 4-methyl-2-oxopentanoate + CoA + NAD+ <-> CO2 + Isovaleryl-CoA + NADH in the cytoplasm. 2-oxoisovalerate dehydrogenase (acylating; 4-methyl-2-oxopentaoate) (EC 1.2.1.25), no gene assigned.
- 2-Oxoglutarate + L-valine <-> 3-methyl-2-oxobutanoate + L-glutamate in the cytoplasm. Valine Transaminase (EC 2.6.1.42, 2.6.1.6), encoded by FD51_RS12370.
- S-Acetyldihydrolipoamide + Thiamine diphosphate -> Hydroxy ethyl Thiamin diphosphate + lipoamide in the cytoplasm. Lipoamide synthase (EC 1.2.4.1), encoded by FD51_RS01950 and FD51_RS01955.
- 2-methylacetoacetyl-CoA(4-) + CoA -> Acetyl-CoA + Propanoyl-CoA in the cytoplasm. 2-Methylacetyl-CoA thiolase (EC 2.3.1.16), encoded by FD51_RS07775 or FD51_RS11095.
- CoA + 3-oxopropanoate + NAD+ -> Acetyl-CoA + CO2 + NADH in the cytoplasm. methylmalonate-semialdehyde dehydrogenase (malonic semialdehyde) (EC 1.2.1.27), encoded by FD51_RS12815.
- Acetoacetate + Succinyl-CoA <-> Acetoacetyl-CoA + Succinate in the cytoplasm. 3-oxoacid CoA-transferase (Succinyl-CoA: acetoacetate) (EC 2.8.3.5), encoded by (FD51_RS11090 and unknown gene) or FD51_RS11085.

Subsystem: Valine, leucine, and isoleucine metabolism